Ribosome 50S subunit in Melittangium boletus DSM 14713

Genome GCF_002305855.1 (Myxococcota); 33 of 33 orthologous groups present.

- RplA, Ribosomal protein L1 (COG0081): MEBOL_RS00460 (WP_095975573.1, 237 aa)
- RplB, Ribosomal protein L2 (COG0090): MEBOL_RS33115 (WP_095981175.1, 281 aa)
- RplC, Ribosomal protein L3 (COG0087): MEBOL_RS32720 (WP_095981118.1, 224 aa)
- RplD, Ribosomal protein L4 (COG0088): MEBOL_RS33105 (WP_095981173.1, 207 aa)
- RplE, Ribosomal protein L5 (COG0094): MEBOL_RS33160 (WP_095981183.1, 216 aa)
- RplF, Ribosomal protein L6P/L9E (COG0097): MEBOL_RS33175 (WP_095981186.1, 189 aa)
- RplI, Ribosomal protein L9 (COG0359): MEBOL_RS28625 (WP_095980424.1, 148 aa)
- RplJ, Ribosomal protein L10 (COG0244): MEBOL_RS00455 (WP_095975572.1, 173 aa)
- RplK, Ribosomal protein L11 (COG0080): MEBOL_RS00465 (WP_095975574.1, 147 aa)
- RplL, Ribosomal protein L7/L12 (COG0222): MEBOL_RS00450 (WP_095975571.1, 125 aa), MEBOL_RS07620 (WP_095976790.1, 149 aa)
- RplM, Ribosomal protein L13 (COG0102): MEBOL_RS04345 (WP_095976218.1, 148 aa)
- RplN, Ribosomal protein L14 (COG0093): MEBOL_RS33150 (WP_095981181.1, 122 aa)
- RplO, Ribosomal protein L15 (COG0200): MEBOL_RS33195 (WP_095981190.1, 172 aa)
- RplP, Ribosomal protein L16/L10AE (COG0197): MEBOL_RS33135 (WP_095981178.1, 139 aa)
- RplQ, Ribosomal protein L17 (COG0203): MEBOL_RS33245 (WP_095981198.1, 141 aa)
- RplR, Ribosomal protein L18 (COG0256): MEBOL_RS33180 (WP_095981187.1, 118 aa)
- RplS, Ribosomal protein L19 (COG0335): MEBOL_RS34700 (WP_095981438.1, 131 aa)
- RplT, Ribosomal protein L20 (COG0292): MEBOL_RS35000 (WP_095981482.1, 115 aa)
- RplU, Ribosomal protein L21 (COG0261): MEBOL_RS25315 (WP_095979865.1, 102 aa)
- RplV, Ribosomal protein L22 (COG0091): MEBOL_RS33125 (WP_095981176.1, 115 aa)
- RplW, Ribosomal protein L23 (COG0089): MEBOL_RS33110 (WP_095981174.1, 97 aa)
- RplX, Ribosomal protein L24 (COG0198): MEBOL_RS33155 (WP_095981182.1, 111 aa)
- RplY, Ribosomal protein L25 (general stress protein Ctc) (COG1825): MEBOL_RS28645 (WP_095980428.1, 228 aa)
- RpmA, Ribosomal protein L27 (COG0211): MEBOL_RS25320 (WP_095979866.1, 88 aa)
- RpmB, Ribosomal protein L28 (COG0227): MEBOL_RS02280 (WP_095975869.1, 63 aa), MEBOL_RS13785 (WP_095977861.1, 78 aa)
- RpmC, Ribosomal protein L29 (COG0255): MEBOL_RS33140 (WP_095981179.1, 68 aa)
- RpmD, Ribosomal protein L30/L7E (COG1841): MEBOL_RS33190 (WP_095981189.1, 89 aa)
- RpmE, Ribosomal protein L31 (COG0254): MEBOL_RS28100 (WP_095980333.1, 97 aa)
- RpmF, Ribosomal protein L32 (COG0333): MEBOL_RS30025 (WP_095980653.1, 62 aa)
- RpmG, Ribosomal protein L33 (COG0267): MEBOL_RS00485 (WP_071904109.1, 54 aa)
- RpmH, Ribosomal protein L34 (COG0230): MEBOL_RS16810 (WP_002621386.1, 50 aa)
- RpmI, Ribosomal protein L35 (COG0291): MEBOL_RS34995 (WP_095981481.1, 69 aa)
- RpmJ, Ribosomal protein L36 (COG0257): MEBOL_RS33220 (WP_043321360.1, 38 aa)
